Pathway: Nucleocytoplasmic transport - Sarcophilus harrisii (Tasmanian devil)
KEGG pathway shr03013
Organism: Sarcophilus harrisii (Tasmanian devil) (Eukaryotes > Animals > Mammals > other Metatheria)
Projected from a reference pathway through KEGG orthologs, so not all of it need apply to this organism.
Class: Genetic Information Processing > Translation

The exchange of molecules between the nucleus and cytoplasm is mediated through nuclear pore complexes (NPCs) embedded in the nuclear envelope. The NPC is composed of highly conserved, distinct structural modules: the inner pore ring, the cytoplasmic and nuclear rings as well as the cytoplasmic filaments and the nuclear basket. Nuclear transport receptors (e.g. importins and exportins) mediate translocation of cargos through the NPC. Cargo proteins harbouring a nuclear export signal (NES) bind to exportins and Ran-GTP to form an export complex in the nucleoplasm. Nuclear export of bulk mRNA is provided by the non-karyopherin transport proteins TAP-p15 in a Ran-GTP-independent manner. Several EJC factors are known to function in mRNA export.

Genes
  AAAS (100921805): aladin isoform X1 [K14320]
  NUP42 (100929677): nucleoporin NUP42 isoform X3 [K14321]
  GLE1 (100929024): nucleoporin GLE1 [K18723]
  100934314: ATP-dependent RNA helicase DDX19B isoform X1 [K18655; EC 5.6.2.7]
  100934572: ATP-dependent RNA helicase DDX19B isoform X1 [K18655; EC 5.6.2.7]
  RAE1 (100915907): mRNA export factor [K14298]
  NUP98 (100931657): nuclear pore complex protein Nup98-Nup96 isoform X1 [K14297]
  NUP214 (100913204): nuclear pore complex protein Nup214 isoform X1 [K14317]
  NUP88 (100923688): nuclear pore complex protein Nup88 isoform X1 [K14318]
  100934513: E3 SUMO-protein ligase RanBP2 [K12172; EC 2.3.2.-]
  RANGAP1 (100918662): ran GTPase-activating protein 1 isoform X2 [K14319]
  UBE2I (100934942): SUMO-conjugating enzyme UBC9 [K10577]
  SUMO2 (100920473): small ubiquitin-related modifier 2 [K12160]
  SUMO3 (100925194): small ubiquitin-related modifier 3 [K12160]
  100934141: small ubiquitin-related modifier 2-A-like [K12160]
  SUMO1 (105750041): small ubiquitin-related modifier 1 [K12160]
  NUP160 (100919357): nuclear pore complex protein Nup160 [K14303]
  NUP85 (100929584): nuclear pore complex protein Nup85 isoform X1 [K14304]
  SEC13 (100926116): protein SEC13 homolog [K14004]
  NUP107 (100921710): nuclear pore complex protein Nup107 [K14301]
  NUP133 (100931493): nuclear pore complex protein Nup133 [K14300]
  SEH1L (100935281): nucleoporin SEH1 isoform X1 [K14299]
  NUP43 (100931505): nucleoporin Nup43 [K14305]
  NUP37 (100918043): nucleoporin Nup37 [K14302]
  AHCTF1 (100932367): protein ELYS isoform X1 [K25129]
  100920717: nuclear pore glycoprotein p62-like [K14306]
  NUP62 (100932411): nuclear pore glycoprotein p62 isoform X3 [K14306]
  NUP58 (100922457): nucleoporin p58/p45 isoform X2 [K14307]
  NUP54 (100922756): nucleoporin p54 isoform X1 [K14308]
  NUP205 (100921974): nuclear pore complex protein Nup205 isoform X2 [K14310]
  NUP188 (100925654): nucleoporin NUP188 homolog isoform X2 [K14311]
  NUP155 (100913918): nuclear pore complex protein Nup155 isoform X2 [K14312]
  NUP93 (100916424): nuclear pore complex protein Nup93 isoform X2 [K14309]
  NUP35 (100926992): nucleoporin NUP35 isoform X1 [K14313]
  NDC1 (100922833): nucleoporin NDC1 isoform X1 [K14315]
  NUP210L (100923610): nuclear pore membrane glycoprotein 210-like isoform X1 [K14314]
  NUP210 (100930853): nuclear pore membrane glycoprotein 210 [K14314]
  100934794: nuclear envelope pore membrane protein POM 121C [K14316]
  TMEM33 (100914497): transmembrane protein 33 [K20724]
  TPR (100926491): nucleoprotein TPR isoform X1 [K09291]
  NUP50 (100923791): nuclear pore complex protein Nup50 isoform X1 [K14295]
  NUP153 (100915566): nuclear pore complex protein Nup153 [K14296]
  SENP2 (100914061): sentrin-specific protease 2 isoform X1 [K03345; EC 3.4.22.68]
  KPNA1 (100924029): importin subunit alpha-5 isoform X2 [K23940]
  100915610: LOW QUALITY PROTEIN: importin subunit alpha-1 [K15043]
  KPNA7 (100924288): LOW QUALITY PROTEIN: importin subunit alpha-8 [K15043]
  KPNA3 (100933039): importin subunit alpha-4 [K23583]
  KPNA4 (100934091): importin subunit alpha-3 [K23583]
  KPNA6 (100921858): importin subunit alpha-7 isoform X3 [K15042]
  KPNA5 (100932452): importin subunit alpha-6 isoform X1 [K15042]
  KPNB1 (100932704): importin subunit beta-1 [K14293]
  TNPO1 (100918257): transportin-1 isoform X1 [K18752]
  TNPO2 (100929125): transportin-2 isoform X1 [K18727]
  TNPO3 (100934895): transportin-3 [K15436]
  IPO4 (100917370): importin-4 [K20221]
  IPO5 (100915504): importin-5 [K20222]
  IPO7 (100916751): importin-7 [K20223]
  IPO8 (100918406): importin-8 isoform X1 [K18755]
  IPO9 (100923434): importin-9 isoform X2 [K20224]
  IPO11 (100919121): importin-11 isoform X1 [K25201]
  IPO13 (100919515): importin-13 [K25202]
  SNUPN (100930991): snurportin-1 [K13151]
  XPO1 (100928934): exportin-1 isoform X1 [K14290]
  CSE1L (100924968): exportin-2 isoform X1 [K18423]
  XPOT (100915624): exportin-T [K14288]
  XPO4 (100918881): exportin-4 isoform X1 [K25203]
  XPO5 (100927175): exportin-5 isoform X1 [K14289]
  XPO6 (100913488): exportin-6 isoform X2 [K25204]
  XPO7 (100934660): exportin-7 [K18460]
  RANBP17 (100922598): ran-binding protein 17 isoform X1 [K24115]
  RAN (100913923): GTP-binding nuclear protein Ran [K07936]
  100916523: GTP-binding nuclear protein Ran [K07936]
  EEF1A1 (100919601): elongation factor 1-alpha 1 [K03231]
  EEF1A2 (100927986): elongation factor 1-alpha 2 [K03231]
  PHAX (100930154): phosphorylated adapter RNA export protein isoform X1 [K14291]
  NCBP1 (100934151): nuclear cap-binding protein subunit 1 [K12882]
  100921959: nuclear cap-binding protein subunit 2 [K12883]
  NCBP2 (100923162): nuclear cap-binding protein subunit 2 [K12883]
  NMD3 (100914380): 60S ribosomal export protein NMD3 [K07562]
  RBM8A (100916037): RNA-binding protein 8A [K12876]
  MAGOH (100920727): LOW QUALITY PROTEIN: protein mago nashi homolog [K12877]
  CASC3 (100924142): protein CASC3 [K14323]
  100914020: eukaryotic initiation factor 4A-III [K13025; EC 5.6.2.7]
  EIF4A3 (100932538): eukaryotic initiation factor 4A-III [K13025; EC 5.6.2.7]
  ACIN1 (100933439): LOW QUALITY PROTEIN: apoptotic chromatin condensation inducer in the nucleus [K12875]
  SAP18 (100919408): histone deacetylase complex subunit SAP18 [K14324]
  RNPS1 (100919922): RNA-binding protein with serine-rich domain 1 isoform X1 [K14325]
  PNN (100919300): pinin [K13114]
  100924980: THO complex subunit 4-like [K12881]
  ALYREF (100925707): THO complex subunit 4 [K12881]
  UPF1 (100929203): regulator of nonsense transcripts 1 isoform X1 [K14326; EC 5.6.2.5, 5.6.2.3]
  UPF2 (100930896): regulator of nonsense transcripts 2 isoform X1 [K14327]
  UPF3B (100913987): regulator of nonsense transcripts 3B [K14328]
  UPF3A (100918373): regulator of nonsense transcripts 3A isoform X1 [K14328]
  NXF1 (100918153): nuclear RNA export factor 1 isoform X1 [K14284]
  100914943: NTF2-related export protein 2 [K14285]
  NXT2 (100923209): LOW QUALITY PROTEIN: NTF2-related export protein 2 [K14285]
  105749534: NTF2-related export protein 2 [K14285]
  DDX39B (100921090): spliceosome RNA helicase DDX39B isoform X3 [K12812; EC 5.6.2.7]
  SRRM1 (100914811): serine/arginine repetitive matrix protein 1 isoform X1 [K13171]
  PYM1 (100920403): partner of Y14 and mago isoform X1 [K14294]
  THOC1 (100914787): THO complex subunit 1 isoform X2 [K12878]
  THOC2 (100927976): THO complex subunit 2 isoform X1 [K12879]
  THOC5 (100913496): THO complex subunit 5 homolog isoform X1 [K13174]
  THOC6 (100928782): THO complex subunit 6 homolog isoform X1 [K13175]
  THOC7 (100927404): THO complex subunit 7 homolog isoform X1 [K13176]
  THOC3 (100932230): THO complex subunit 3 [K12880]
